Clusters of the STRING functional association network
Organism: Hyaloperonospora arabidopsidis Emoy2

Serine proteases, trypsin family, histidine active site, and Trypsin: M4BB76_HYAAE, M4BFB4_HYAAE, M4BK09_HYAAE, M4BNK6_HYAAE, M4BNK7_HYAAE, M4BQF3_HYAAE
Mixed, incl. Amino acid transporter, transmembrane domain, and Domain of unknown function DUF4833: M4BF94_HYAAE, M4BKD0_HYAAE, M4BKM4_HYAAE, M4BML2_HYAAE, HaRxLL44, M4BWS7_HYAAE, M4BWS8_HYAAE, M4C029_HYAAE, M4C2M0_HYAAE, M4C6U5_HYAAE
Tryptophan/tyrosine permease family, and Host cell: M4BKD0_HYAAE, HaRxLL44, M4BWS7_HYAAE, M4BWS8_HYAAE, M4C2M0_HYAAE
Mixed, incl. Signal transduction, and Formin Homology 2 Domain: M4B1H8_HYAAE, M4B4X5_HYAAE, M4B694_HYAAE, M4B7F9_HYAAE, M4B7V8_HYAAE, M4B9L3_HYAAE, M4B9Q5_HYAAE, M4BA69_HYAAE, M4BAR6_HYAAE, M4BB91_HYAAE, M4BBK5_HYAAE, M4BC20_HYAAE, M4BC89_HYAAE, M4BCA6_HYAAE, M4BCE6_HYAAE, M4BDD8_HYAAE, M4BE12_HYAAE, M4BEA5_HYAAE, M4BEN6_HYAAE, M4BF34_HYAAE, M4BFU9_HYAAE, M4BGE5_HYAAE, M4BGJ2_HYAAE, M4BGK2_HYAAE, M4BI53_HYAAE, M4BI65_HYAAE, M4BJG9_HYAAE, M4BJZ3_HYAAE, M4BK08_HYAAE, M4BKH1_HYAAE, M4BLD8_HYAAE, M4BMI1_HYAAE, M4BN93_HYAAE, M4BN95_HYAAE, M4BNK5_HYAAE, M4BQL1_HYAAE, M4BQL5_HYAAE, M4BRZ6_HYAAE, M4BTB0_HYAAE, M4BV79_HYAAE, M4BWC8_HYAAE, M4BWC9_HYAAE, M4BXG4_HYAAE, M4BYI9_HYAAE, M4C0D6_HYAAE, M4C0T7_HYAAE, M4C1K0_HYAAE, M4C2W7_HYAAE, M4C375_HYAAE, M4C3B7_HYAAE, M4C3B8_HYAAE, M4C477_HYAAE, M4C5R4_HYAAE, M4C5Z5_HYAAE, M4C6T0_HYAAE, M4C6W3_HYAAE, M4C6X0_HYAAE, M4C6X7_HYAAE
Mixed, incl. Peptidase family C69, and Serine-threonine/tyrosine-protein kinase, catalytic domain: M4B1H8_HYAAE, M4B9L3_HYAAE, M4B9Q5_HYAAE, M4BA69_HYAAE, M4BAR6_HYAAE, M4BBK5_HYAAE, M4BC89_HYAAE, M4BCA6_HYAAE, M4BCE6_HYAAE, M4BE12_HYAAE, M4BEN6_HYAAE, M4BFU9_HYAAE, M4BGK2_HYAAE, M4BI53_HYAAE, M4BJG9_HYAAE, M4BJZ3_HYAAE, M4BK08_HYAAE, M4BKH1_HYAAE, M4BLD8_HYAAE, M4BNK5_HYAAE, M4BRZ6_HYAAE, M4BTB0_HYAAE, M4BXG4_HYAAE, M4BYI9_HYAAE, M4C0D6_HYAAE, M4C0T7_HYAAE, M4C1K0_HYAAE, M4C3B8_HYAAE, M4C5R4_HYAAE, M4C5Z5_HYAAE
Mixed, incl. Peptidase family C69, and Trypsin-like serine protease: M4B1H8_HYAAE, M4B9L3_HYAAE, M4B9Q5_HYAAE, M4BA69_HYAAE, M4BC89_HYAAE, M4BCA6_HYAAE, M4BCE6_HYAAE, M4BE12_HYAAE, M4BEN6_HYAAE, M4BFU9_HYAAE, M4BGK2_HYAAE, M4BI53_HYAAE, M4BJG9_HYAAE, M4BK08_HYAAE, M4BKH1_HYAAE, M4BLD8_HYAAE, M4BNK5_HYAAE, M4BRZ6_HYAAE, M4BXG4_HYAAE, M4C0D6_HYAAE, M4C0T7_HYAAE, M4C1K0_HYAAE, M4C3B8_HYAAE, M4C5R4_HYAAE, M4C5Z5_HYAAE
Mixed, incl. PKMTs methylate histone lysines, and Histone H2A/H2B/H3: M4B165_HYAAE, M4B1Q0_HYAAE, M4B400_HYAAE, M4B442_HYAAE, M4B453_HYAAE, M4B4B3_HYAAE, M4B4Y6_HYAAE, M4B5J1_HYAAE, M4B699_HYAAE, M4B6M3_HYAAE, M4B6T6_HYAAE, M4B6U0_HYAAE, M4B767_HYAAE, M4B768_HYAAE, M4B835_HYAAE, M4B8P5_HYAAE, M4B8Z9_HYAAE, M4B975_HYAAE, M4BB57_HYAAE, M4BCV8_HYAAE, M4BDI3_HYAAE, M4BE16_HYAAE, M4BFV4_HYAAE, M4BFX3_HYAAE, M4BGB4_HYAAE, M4BGF1_HYAAE, M4BH46_HYAAE, M4BH47_HYAAE, M4BHI4_HYAAE, M4BHI5_HYAAE, M4BHL4_HYAAE, M4BIH9_HYAAE, M4BII0_HYAAE, M4BJL5_HYAAE, M4BLX0_HYAAE, M4BMN3_HYAAE, M4BP63_HYAAE, M4BS43_HYAAE, M4BT58_HYAAE, M4BTP2_HYAAE, M4BV17_HYAAE, M4BVE5_HYAAE, M4BVW1_HYAAE, M4BWK0_HYAAE, M4BXF0_HYAAE, M4BXT8_HYAAE, M4BXU8_HYAAE, M4BXU9_HYAAE, M4BZL9_HYAAE, M4C179_HYAAE, M4C1I8_HYAAE, M4C1N9_HYAAE, M4C1Z0_HYAAE, M4C2Y2_HYAAE, M4C340_HYAAE, M4C356_HYAAE, M4C5V3_HYAAE, M4C5V4_HYAAE, M4C6Z7_HYAAE
PKMTs methylate histone lysines, and Histone H2A/H2B/H3: M4B165_HYAAE, M4B1Q0_HYAAE, M4B400_HYAAE, M4B442_HYAAE, M4B4Y6_HYAAE, M4B5J1_HYAAE, M4B6M3_HYAAE, M4B6T6_HYAAE, M4B6U0_HYAAE, M4B767_HYAAE, M4B835_HYAAE, M4B8P5_HYAAE, M4B975_HYAAE, M4BCV8_HYAAE, M4BDI3_HYAAE, M4BE16_HYAAE, M4BFV4_HYAAE, M4BFX3_HYAAE, M4BGB4_HYAAE, M4BGF1_HYAAE, M4BH46_HYAAE, M4BH47_HYAAE, M4BHI4_HYAAE, M4BHI5_HYAAE, M4BHL4_HYAAE, M4BIH9_HYAAE, M4BII0_HYAAE, M4BJL5_HYAAE, M4BLX0_HYAAE, M4BMN3_HYAAE, M4BS43_HYAAE, M4BT58_HYAAE, M4BTP2_HYAAE, M4BV17_HYAAE, M4BVE5_HYAAE, M4BVW1_HYAAE, M4BWK0_HYAAE, M4BXF0_HYAAE, M4BXT8_HYAAE, M4BXU8_HYAAE, M4BXU9_HYAAE, M4BZL9_HYAAE, M4C1I8_HYAAE, M4C1Z0_HYAAE, M4C2Y2_HYAAE, M4C356_HYAAE, M4C5V3_HYAAE, M4C5V4_HYAAE, M4C6Z7_HYAAE
PKMTs methylate histone lysines, and Histone H2A/H2B/H3: M4B165_HYAAE, M4B1Q0_HYAAE, M4B400_HYAAE, M4B442_HYAAE, M4B5J1_HYAAE, M4B6M3_HYAAE, M4B6T6_HYAAE, M4B6U0_HYAAE, M4B835_HYAAE, M4B8P5_HYAAE, M4B975_HYAAE, M4BCV8_HYAAE, M4BDI3_HYAAE, M4BE16_HYAAE, M4BFV4_HYAAE, M4BFX3_HYAAE, M4BGB4_HYAAE, M4BGF1_HYAAE, M4BH46_HYAAE, M4BH47_HYAAE, M4BHI4_HYAAE, M4BHI5_HYAAE, M4BHL4_HYAAE, M4BIH9_HYAAE, M4BII0_HYAAE, M4BLX0_HYAAE, M4BMN3_HYAAE, M4BS43_HYAAE, M4BT58_HYAAE, M4BTP2_HYAAE, M4BV17_HYAAE, M4BVW1_HYAAE, M4BWK0_HYAAE, M4BXF0_HYAAE, M4BXT8_HYAAE, M4BXU8_HYAAE, M4BXU9_HYAAE, M4BZL9_HYAAE, M4C1I8_HYAAE, M4C1Z0_HYAAE, M4C2Y2_HYAAE, M4C356_HYAAE, M4C6Z7_HYAAE
Mixed, incl. PKMTs methylate histone lysines, and Histone H2A/H2B/H3: M4B165_HYAAE, M4B1Q0_HYAAE, M4B400_HYAAE, M4B442_HYAAE, M4B5J1_HYAAE, M4B6M3_HYAAE, M4B6T6_HYAAE, M4B6U0_HYAAE, M4B835_HYAAE, M4B8P5_HYAAE, M4B975_HYAAE, M4BDI3_HYAAE, M4BE16_HYAAE, M4BFV4_HYAAE, M4BGF1_HYAAE, M4BH46_HYAAE, M4BH47_HYAAE, M4BHI4_HYAAE, M4BHI5_HYAAE, M4BHL4_HYAAE, M4BIH9_HYAAE, M4BII0_HYAAE, M4BLX0_HYAAE, M4BMN3_HYAAE, M4BS43_HYAAE, M4BT58_HYAAE, M4BTP2_HYAAE, M4BV17_HYAAE, M4BVW1_HYAAE, M4BWK0_HYAAE, M4BXF0_HYAAE, M4BXT8_HYAAE, M4BXU8_HYAAE, M4BXU9_HYAAE, M4BZL9_HYAAE, M4C1I8_HYAAE, M4C1Z0_HYAAE, M4C2Y2_HYAAE
Mixed, incl. Nucleosome, and PcG protein complex: M4B442_HYAAE, M4B5J1_HYAAE, M4B6M3_HYAAE, M4B6T6_HYAAE, M4B6U0_HYAAE, M4B835_HYAAE, M4B975_HYAAE, M4BDI3_HYAAE, M4BE16_HYAAE, M4BGF1_HYAAE, M4BH46_HYAAE, M4BH47_HYAAE, M4BHI4_HYAAE, M4BHI5_HYAAE, M4BIH9_HYAAE, M4BII0_HYAAE, M4BLX0_HYAAE, M4BMN3_HYAAE, M4BT58_HYAAE, M4BTP2_HYAAE, M4BVW1_HYAAE, M4BWK0_HYAAE, M4BXU8_HYAAE, M4BXU9_HYAAE, M4C1I8_HYAAE, M4C1Z0_HYAAE, M4C2Y2_HYAAE
Mixed, incl. Nucleosome, and PcG protein complex: M4B442_HYAAE, M4B6M3_HYAAE, M4B6T6_HYAAE, M4B6U0_HYAAE, M4B975_HYAAE, M4BDI3_HYAAE, M4BGF1_HYAAE, M4BH46_HYAAE, M4BH47_HYAAE, M4BIH9_HYAAE, M4BII0_HYAAE, M4BLX0_HYAAE, M4BMN3_HYAAE, M4BT58_HYAAE, M4BWK0_HYAAE, M4BXU8_HYAAE, M4BXU9_HYAAE, M4C1I8_HYAAE, M4C1Z0_HYAAE, M4C2Y2_HYAAE
Nucleosome core, and Ino80 complex: M4B6M3_HYAAE, M4B6T6_HYAAE, M4B6U0_HYAAE, M4BGF1_HYAAE, M4BH46_HYAAE, M4BH47_HYAAE, M4BLX0_HYAAE, M4BXU8_HYAAE, M4BXU9_HYAAE, M4C1Z0_HYAAE
Nucleosome core, and Ino80 complex: M4B6M3_HYAAE, M4B6U0_HYAAE, M4BGF1_HYAAE, M4BH46_HYAAE, M4BLX0_HYAAE
Mixed, incl. Peptidase family C69, and Trypsin-like serine protease: M4B1H8_HYAAE, M4B9Q5_HYAAE, M4BA69_HYAAE, M4BC89_HYAAE, M4BCA6_HYAAE, M4BCE6_HYAAE, M4BE12_HYAAE, M4BEN6_HYAAE, M4BFU9_HYAAE, M4BGK2_HYAAE, M4BI53_HYAAE, M4BK08_HYAAE, M4BKH1_HYAAE, M4BNK5_HYAAE, M4BRZ6_HYAAE, M4BXG4_HYAAE, M4C0D6_HYAAE, M4C0T7_HYAAE, M4C5R4_HYAAE, M4C5Z5_HYAAE
Nucleosome core: M4B6T6_HYAAE, M4BH47_HYAAE, M4BXU8_HYAAE, M4BXU9_HYAAE, M4C1Z0_HYAAE
PcG protein complex, and C5HC2 zinc finger: M4B975_HYAAE, M4BDI3_HYAAE, M4BII0_HYAAE, M4BT58_HYAAE, M4BWK0_HYAAE
Set1C/COMPASS complex, and MAPK signaling pathway - plant: M4B1Q0_HYAAE, M4B8P5_HYAAE, M4BS43_HYAAE, M4BV17_HYAAE, M4BXF0_HYAAE
Mixed, incl. Peptidase family C69, and Trypsin-like serine protease: M4B9Q5_HYAAE, M4BA69_HYAAE, M4BC89_HYAAE, M4BCA6_HYAAE, M4BCE6_HYAAE, M4BE12_HYAAE, M4BEN6_HYAAE, M4BFU9_HYAAE, M4BGK2_HYAAE, M4BI53_HYAAE, M4BK08_HYAAE, M4BKH1_HYAAE, M4BNK5_HYAAE, M4BXG4_HYAAE, M4C0T7_HYAAE
Cysteine-rich motif following a subset of SET domains, and Histone H3-K79 methylation: M4B453_HYAAE, M4B4B3_HYAAE, M4B768_HYAAE, M4B8Z9_HYAAE, M4C179_HYAAE
Mixed, incl. Trypsin-like serine protease, and Immune response: M4BA69_HYAAE, M4BCA6_HYAAE, M4BCE6_HYAAE, M4BE12_HYAAE, M4BEN6_HYAAE, M4BFU9_HYAAE, M4BK08_HYAAE, M4BNK5_HYAAE, M4BXG4_HYAAE, M4C0T7_HYAAE
Mixed, incl. Histone acetylation protein, and Zinc finger protein CONSTANS-like: M4B1P7_HYAAE, M4B1P8_HYAAE, M4B2K9_HYAAE, M4B520_HYAAE, M4B7I8_HYAAE, M4BBU4_HYAAE, M4BCM5_HYAAE, M4BD70_HYAAE, M4BF14_HYAAE, M4BHH0_HYAAE, M4BHH1_HYAAE, M4BKE6_HYAAE, M4BKL0_HYAAE, M4BL58_HYAAE, M4BPQ4_HYAAE, M4BQ37_HYAAE, M4BS19_HYAAE, M4BSF1_HYAAE, M4BU16_HYAAE, M4BWE0_HYAAE, M4BYX3_HYAAE, M4C342_HYAAE, M4C625_HYAAE
Mixed, incl. Histone acetylation protein, and Zinc finger protein CONSTANS-like: M4B1P7_HYAAE, M4B1P8_HYAAE, M4B7I8_HYAAE, M4BBU4_HYAAE, M4BCM5_HYAAE, M4BD70_HYAAE, M4BF14_HYAAE, M4BHH0_HYAAE, M4BHH1_HYAAE, M4BL58_HYAAE, M4BPQ4_HYAAE, M4BS19_HYAAE, M4BSF1_HYAAE, M4BU16_HYAAE, M4BYX3_HYAAE, M4C342_HYAAE, M4C625_HYAAE
Mixed, incl. Histone acetyltransferase activity, and Zinc finger protein CONSTANS-like: M4B1P8_HYAAE, M4B7I8_HYAAE, M4BBU4_HYAAE, M4BCM5_HYAAE, M4BF14_HYAAE, M4BHH0_HYAAE, M4BL58_HYAAE, M4BPQ4_HYAAE, M4BSF1_HYAAE, M4BU16_HYAAE, M4BYX3_HYAAE, M4C625_HYAAE
Peptidyl-arginine methylation, and Calponin homology domain: M4B7I8_HYAAE, M4BF14_HYAAE, M4BHH0_HYAAE, M4BL58_HYAAE, M4BSF1_HYAAE
Mixed, incl. TAZ zinc finger, present in p300 and CBP, and Zinc finger protein CONSTANS-like: M4B1P7_HYAAE, M4BD70_HYAAE, M4BHH1_HYAAE, M4BS19_HYAAE, M4C342_HYAAE
Mixed, incl. Immune response, and Putative ephrin-receptor like: M4BCA6_HYAAE, M4BE12_HYAAE, M4BEN6_HYAAE, M4BXG4_HYAAE, M4C0T7_HYAAE
Mixed, incl. Histone deacetylation, and Zinc finger C2H2 superfamily: M4B1S0_HYAAE, M4B232_HYAAE, M4B3B5_HYAAE, M4B5K6_HYAAE, M4B5K9_HYAAE, M4B6L7_HYAAE, M4B708_HYAAE, M4B8C0_HYAAE, M4B9F1_HYAAE, M4B9H4_HYAAE, M4B9I2_HYAAE, M4B9J8_HYAAE, M4B9U0_HYAAE, M4BAL1_HYAAE, M4BAQ3_HYAAE, M4BB43_HYAAE, M4BB67_HYAAE, M4BBQ3_HYAAE, M4BCD9_HYAAE, M4BDA9_HYAAE, M4BDG2_HYAAE, M4BDL4_HYAAE, M4BDW1_HYAAE, M4BFQ9_HYAAE, M4BG90_HYAAE, M4BGI9_HYAAE, M4BHW7_HYAAE, M4BIV0_HYAAE, M4BLM7_HYAAE, M4BNG3_HYAAE, M4BNG7_HYAAE, M4BNS2_HYAAE, M4BNT8_HYAAE, M4BP47_HYAAE, M4BP49_HYAAE, M4BQY8_HYAAE, M4BR97_HYAAE, M4BRM0_HYAAE, M4BRM1_HYAAE, M4BT61_HYAAE, M4BTL7_HYAAE, M4BTU9_HYAAE, M4BTW7_HYAAE, M4BUH1_HYAAE, M4BUK4_HYAAE, M4BW86_HYAAE, M4BXT1_HYAAE, M4BYX9_HYAAE, M4BZF7_HYAAE, M4BZH5_HYAAE, M4BZP4_HYAAE, M4C0T4_HYAAE, M4C1K5_HYAAE, M4C2I1_HYAAE, M4C396_HYAAE, M4C398_HYAAE, M4C3J9_HYAAE, M4C4Q8_HYAAE, M4C5U3_HYAAE, M4C6J3_HYAAE
Mixed, incl. Histone deacetylation, and Zinc finger C2H2 superfamily: M4B232_HYAAE, M4B3B5_HYAAE, M4B5K6_HYAAE, M4B5K9_HYAAE, M4B6L7_HYAAE, M4B708_HYAAE, M4B8C0_HYAAE, M4B9F1_HYAAE, M4B9H4_HYAAE, M4B9I2_HYAAE, M4BAL1_HYAAE, M4BAQ3_HYAAE, M4BB43_HYAAE, M4BB67_HYAAE, M4BBQ3_HYAAE, M4BDA9_HYAAE, M4BDG2_HYAAE, M4BDL4_HYAAE, M4BDW1_HYAAE, M4BFQ9_HYAAE, M4BG90_HYAAE, M4BHW7_HYAAE, M4BIV0_HYAAE, M4BLM7_HYAAE, M4BNG3_HYAAE, M4BNG7_HYAAE, M4BNS2_HYAAE, M4BNT8_HYAAE, M4BP47_HYAAE, M4BP49_HYAAE, M4BQY8_HYAAE, M4BR97_HYAAE, M4BRM0_HYAAE, M4BRM1_HYAAE, M4BT61_HYAAE, M4BTL7_HYAAE, M4BTU9_HYAAE, M4BTW7_HYAAE, M4BUH1_HYAAE, M4BUK4_HYAAE, M4BW86_HYAAE, M4BXT1_HYAAE, M4BYX9_HYAAE, M4BZF7_HYAAE, M4BZH5_HYAAE, M4BZP4_HYAAE, M4C0T4_HYAAE, M4C2I1_HYAAE, M4C396_HYAAE, M4C398_HYAAE, M4C3J9_HYAAE, M4C4Q8_HYAAE, M4C5U3_HYAAE, M4C6J3_HYAAE
Mixed, incl. Histone deacetylation, and Zinc finger C2H2 superfamily: M4B232_HYAAE, M4B3B5_HYAAE, M4B5K6_HYAAE, M4B5K9_HYAAE, M4B6L7_HYAAE, M4B708_HYAAE, M4B8C0_HYAAE, M4B9F1_HYAAE, M4B9I2_HYAAE, M4BAL1_HYAAE, M4BAQ3_HYAAE, M4BB43_HYAAE, M4BB67_HYAAE, M4BDA9_HYAAE, M4BDG2_HYAAE, M4BDL4_HYAAE, M4BDW1_HYAAE, M4BFQ9_HYAAE, M4BHW7_HYAAE, M4BIV0_HYAAE, M4BLM7_HYAAE, M4BNG3_HYAAE, M4BNG7_HYAAE, M4BNS2_HYAAE, M4BNT8_HYAAE, M4BP47_HYAAE, M4BP49_HYAAE, M4BQY8_HYAAE, M4BR97_HYAAE, M4BRM0_HYAAE, M4BRM1_HYAAE, M4BT61_HYAAE, M4BTL7_HYAAE, M4BTU9_HYAAE, M4BTW7_HYAAE, M4BUH1_HYAAE, M4BUK4_HYAAE, M4BW86_HYAAE, M4BXT1_HYAAE, M4BYX9_HYAAE, M4BZF7_HYAAE, M4BZH5_HYAAE, M4BZP4_HYAAE, M4C2I1_HYAAE, M4C396_HYAAE, M4C3J9_HYAAE, M4C4Q8_HYAAE, M4C5U3_HYAAE
Mixed, incl. Histone deacetylation, and Zinc finger C2H2 superfamily: M4B232_HYAAE, M4B3B5_HYAAE, M4B5K6_HYAAE, M4B5K9_HYAAE, M4B6L7_HYAAE, M4B708_HYAAE, M4B8C0_HYAAE, M4B9F1_HYAAE, M4B9I2_HYAAE, M4BAQ3_HYAAE, M4BB43_HYAAE, M4BDA9_HYAAE, M4BDL4_HYAAE, M4BDW1_HYAAE, M4BFQ9_HYAAE, M4BHW7_HYAAE, M4BIV0_HYAAE, M4BLM7_HYAAE, M4BNG3_HYAAE, M4BNS2_HYAAE, M4BNT8_HYAAE, M4BP47_HYAAE, M4BP49_HYAAE, M4BQY8_HYAAE, M4BR97_HYAAE, M4BRM0_HYAAE, M4BRM1_HYAAE, M4BT61_HYAAE, M4BTL7_HYAAE, M4BTU9_HYAAE, M4BTW7_HYAAE, M4BUH1_HYAAE, M4BW86_HYAAE, M4BXT1_HYAAE, M4BYX9_HYAAE, M4BZF7_HYAAE, M4BZH5_HYAAE, M4BZP4_HYAAE, M4C2I1_HYAAE, M4C3J9_HYAAE, M4C4Q8_HYAAE, M4C5U3_HYAAE
Mixed, incl. Histone deacetylation, and Zinc finger C2H2 superfamily: M4B232_HYAAE, M4B3B5_HYAAE, M4B5K9_HYAAE, M4B6L7_HYAAE, M4B708_HYAAE, M4B8C0_HYAAE, M4B9F1_HYAAE, M4B9I2_HYAAE, M4BAQ3_HYAAE, M4BB43_HYAAE, M4BDL4_HYAAE, M4BDW1_HYAAE, M4BFQ9_HYAAE, M4BHW7_HYAAE, M4BIV0_HYAAE, M4BNG3_HYAAE, M4BNS2_HYAAE, M4BNT8_HYAAE, M4BP47_HYAAE, M4BQY8_HYAAE, M4BR97_HYAAE, M4BRM0_HYAAE, M4BRM1_HYAAE, M4BT61_HYAAE, M4BTL7_HYAAE, M4BTU9_HYAAE, M4BTW7_HYAAE, M4BUH1_HYAAE, M4BW86_HYAAE, M4BXT1_HYAAE, M4BYX9_HYAAE, M4BZH5_HYAAE, M4BZP4_HYAAE, M4C2I1_HYAAE, M4C3J9_HYAAE, M4C4Q8_HYAAE
Mixed, incl. Histone deacetylase complex, and Putative ephrin-receptor like: M4B232_HYAAE, M4B3B5_HYAAE, M4B5K9_HYAAE, M4B6L7_HYAAE, M4B708_HYAAE, M4B8C0_HYAAE, M4B9F1_HYAAE, M4B9I2_HYAAE, M4BB43_HYAAE, M4BDL4_HYAAE, M4BDW1_HYAAE, M4BIV0_HYAAE, M4BNT8_HYAAE, M4BP47_HYAAE, M4BQY8_HYAAE, M4BR97_HYAAE, M4BRM0_HYAAE, M4BRM1_HYAAE, M4BT61_HYAAE, M4BTL7_HYAAE, M4BTW7_HYAAE, M4BUH1_HYAAE, M4BW86_HYAAE, M4BXT1_HYAAE, M4BYX9_HYAAE, M4BZH5_HYAAE, M4BZP4_HYAAE, M4C2I1_HYAAE, M4C3J9_HYAAE, M4C4Q8_HYAAE
Mixed, incl. Histone deacetylase complex, and Glycoside hydrolase 131, catalytic N-terminal: M4B5K9_HYAAE, M4B6L7_HYAAE, M4B708_HYAAE, M4B8C0_HYAAE, M4B9F1_HYAAE, M4B9I2_HYAAE, M4BDL4_HYAAE, M4BIV0_HYAAE, M4BNT8_HYAAE, M4BP47_HYAAE, M4BQY8_HYAAE, M4BR97_HYAAE, M4BRM0_HYAAE, M4BRM1_HYAAE, M4BT61_HYAAE, M4BTW7_HYAAE, M4BUH1_HYAAE, M4BW86_HYAAE, M4BXT1_HYAAE, M4BYX9_HYAAE, M4BZP4_HYAAE, M4C2I1_HYAAE, M4C3J9_HYAAE, M4C4Q8_HYAAE
Mixed, incl. Histone deacetylase domain, and HDACs deacetylate histones: M4B6L7_HYAAE, M4B8C0_HYAAE, M4B9F1_HYAAE, M4BDL4_HYAAE, M4BIV0_HYAAE, M4BP47_HYAAE, M4BQY8_HYAAE, M4BR97_HYAAE, M4BRM0_HYAAE, M4BRM1_HYAAE, M4BTW7_HYAAE, M4BW86_HYAAE, M4BXT1_HYAAE, M4BYX9_HYAAE, M4BZP4_HYAAE, M4C2I1_HYAAE, M4C4Q8_HYAAE
Mixed, incl. Histone deacetylase domain, and HDACs deacetylate histones: M4B6L7_HYAAE, M4B8C0_HYAAE, M4B9F1_HYAAE, M4BDL4_HYAAE, M4BRM0_HYAAE, M4BRM1_HYAAE, M4BW86_HYAAE, M4BXT1_HYAAE, M4BYX9_HYAAE, M4BZP4_HYAAE, M4C2I1_HYAAE, M4C4Q8_HYAAE
Mixed, incl. Histone deacetylase, and LIS1 homology motif: M4B8C0_HYAAE, M4BDL4_HYAAE, M4BRM1_HYAAE, M4BYX9_HYAAE, M4C4Q8_HYAAE
Histone deacetylase domain, and HDACs deacetylate histones: M4B6L7_HYAAE, M4BRM0_HYAAE, M4BW86_HYAAE, M4BXT1_HYAAE, M4BZP4_HYAAE
Chromatin remodeling, and Histone acetyltransferase complex: M4B166_HYAAE, M4B3V3_HYAAE, M4B3V4_HYAAE, M4B456_HYAAE, M4B4L0_HYAAE, M4B4T5_HYAAE, M4B4T6_HYAAE, M4B6W5_HYAAE, M4B726_HYAAE, M4B8C8_HYAAE, M4B9Q6_HYAAE, M4B9S5_HYAAE, M4BAT8_HYAAE, M4BB51_HYAAE, M4BB64_HYAAE, M4BDG4_HYAAE, M4BEC9_HYAAE, M4BFN8_HYAAE, M4BGZ1_HYAAE, M4BHR1_HYAAE, M4BK86_HYAAE, M4BL00_HYAAE, M4BLW9_HYAAE, M4BN24_HYAAE, M4BP30_HYAAE, M4BP46_HYAAE, M4BPW5_HYAAE, M4BR02_HYAAE, M4BRA7_HYAAE, M4BRS8_HYAAE, M4BT00_HYAAE, M4BT08_HYAAE, M4BVL1_HYAAE, M4BVV2_HYAAE, M4C154_HYAAE, M4C233_HYAAE, M4C354_HYAAE, M4C465_HYAAE, M4C488_HYAAE, M4C517_HYAAE, M4C5G3_HYAAE, M4C6V7_HYAAE, M4C6V9_HYAAE
Mixed, incl. Histone acetylation, and Histone exchange: M4B166_HYAAE, M4B3V3_HYAAE, M4B4L0_HYAAE, M4B4T5_HYAAE, M4B4T6_HYAAE, M4B726_HYAAE, M4B9Q6_HYAAE, M4B9S5_HYAAE, M4BB64_HYAAE, M4BEC9_HYAAE, M4BFN8_HYAAE, M4BGZ1_HYAAE, M4BK86_HYAAE, M4BLW9_HYAAE, M4BN24_HYAAE, M4BP30_HYAAE, M4BR02_HYAAE, M4BRA7_HYAAE, M4BRS8_HYAAE, M4BT08_HYAAE, M4BVL1_HYAAE, M4BVV2_HYAAE, M4C154_HYAAE, M4C233_HYAAE, M4C465_HYAAE, M4C488_HYAAE, M4C6V7_HYAAE
